16S rRNA modification in Acidobacterium capsulatum ATCC 51196

Genome GCF_000022565.1 (Acidobacteriota); 10 of 16 orthologous groups present.

- RsmA, 16S rRNA A1518 and A1519 N6-dimethyltransferase RsmA/KsgA/DIM1 (COG0030; EC 2.1.1.182): ACP_RS02560 (WP_012680918.1, 283 aa)
- RsmB, 16S rRNA C967 or C1407 C5-methylase, RsmB/RsmF family (COG0144; EC 2.1.1.176): ACP_RS14860 (WP_015898176.1, 440 aa)
- RsmD, 16S rRNA G966 N2-methylase RsmD (COG0742; EC 2.1.1.171): ACP_RS13820 (WP_238525565.1, 189 aa)
- RsmE, 16S rRNA U1498 N3-methylase RsmE (COG1385; EC 2.1.1.193): ACP_RS10985 (WP_015897397.1, 243 aa)
- RsmG, 16S rRNA G527 N7-methylase RsmG (COG0357; EC 2.1.1.170): ACP_RS10350 (WP_015897271.1, 219 aa)
- RmsH, 16S rRNA C1402 N4-methylase RsmH (COG0275; EC 2.1.1.199): ACP_RS05230 (WP_015896252.1, 297 aa)
- RsmI, 16S rRNA C1402 (ribose-2'-O) methylase RsmI (COG0313; EC 2.1.1.198): ACP_RS13810 (WP_015897960.1, 289 aa)
- RimM, 16S rRNA maturation factor RimM (COG0806): ACP_RS13370 (WP_015897866.1, 213 aa)
- RsuA, 16S rRNA U516 or 23S rRNA U2605 pseudouridylate synthase RsuA (COG1187; EC 5.4.99.19): ACP_RS12310 (WP_015897657.1, 406 aa)
- YbeY, 16S rRNA maturation RNase YbeY (COG0319): ACP_RS08155 (WP_015896822.1, 202 aa)
Not found in this genome: RsmC (COG2813), IMP4 (COG2136), Nop10 (COG2260), Tsr3 (COG2042), GAR1 (COG3277), RlmE (COG0293)
